pyrimidine deoxyribonucleotides de novo biosynthesis I

Organism: Tarenaya hassleriana
Source: SpiderflowerCyc enzyme list, placed on PMN pathways by enzyme name (computationally predicted pathway/genome database)

Steps:
1. UDP + a reduced thioredoxin => dUDP + an oxidized thioredoxin + H2O (EC 1.17.4.1; UDPREDUCT-RXN)
   enzyme: ribonucleoside-diphosphate reductase, encoded by LOC104822508, LOC104823984, LOC104824831, LOC104805326, LOC104807732
2. ATP + dUDP => ADP + dUTP (EC 2.7.4.6; DUDPKIN-RXN)
   no enzyme is linked to this step in the database
3. dUTP + H2O => H+ + dUMP + diphosphate (EC 3.6.1.23, 3.6.1.9; DUTP-PYROP-RXN)
   enzyme: dUTP diphosphatase, encoded by LOC104813208
4. a 5,10-methylenetetrahydrofolate + dUMP => dTMP + a 7,8-dihydrofolate (EC 2.1.1.45; THYMIDYLATESYN-RXN)
   enzyme: thymidylate synthase, encoded by LOC104819616, LOC104824813, LOC104807303
5. ATP + dTMP => ADP + dTDP (EC 2.7.4.12, 2.7.4.13, 2.7.4.9; DTMPKI-RXN)
   enzyme: dTMP kinase, encoded by LOC104818858, LOC104820322, LOC104810770
6. ATP + dTDP => ADP + dTTP (EC 2.7.4.6; DTDPKIN-RXN)
   no enzyme is linked to this step in the database
7. H2O + CTP => H+ + phosphate + CDP (EC 3.6.1.15; RXN-12195)
   no enzyme is linked to this step in the database
8. CDP + a reduced thioredoxin => dCDP + an oxidized thioredoxin + H2O (EC 1.17.4.1; CDPREDUCT-RXN)
   enzyme: ribonucleoside-diphosphate reductase, encoded by LOC104822508, LOC104823984, LOC104824831, LOC104805326, LOC104807732
9. ATP + dCDP => ADP + dCTP (EC 2.7.4.6; DCDPKIN-RXN)
   no enzyme is linked to this step in the database

Genes (12): LOC104822508, LOC104823984, LOC104824831, LOC104805326, LOC104807732, LOC104813208, LOC104819616, LOC104824813, LOC104807303, LOC104818858, LOC104820322, LOC104810770

Identifier: PWY-7184
Pathway class: Metabolic Clusters; Pyrimidine Deoxyribonucleotide De Novo Biosynthesis
Part of: superpathway of pyrimidine deoxyribonucleotides de novo biosynthesis; superpathway of pyrimidine deoxyribonucleotides de novo biosynthesis (E. coli)
Evidence in the reference record: experimental

Summary (from the reference record of this pathway):
General Background Pyrimidine and purine nucleoside triphosphates are the activated precursors of DNA and RNA. The pyrimidine deoxyribonucleoside triphosphates dCTP and dTTP are incorporated into DNA while the ribonucleoside triphosphates CTP and UTP are incorporated into RNA. In addition, their diphosphates form activated derivatives of other molecules, such as UDP-α-D-glucose, CMP-3-deoxy-β-D-manno-octulosonate and dTDP-α-D-fucopyranose, for use in biosynthesis of polysaccharides, glycoproteins and phospholipids [PMID 9576794, 12369616, 16024685, 16669783]. In addition to de novo biosynthesis, salvage pathways reutilize exogenous free bases and nucleosides and some of the resulting pyrimidine nucleotides can enter the de novo biosynthesis pathways (see pyrimidine ribonucleosides salvage I, pyrimidine nucleobases salvage I and pyrimidine deoxyribonucleosides salvage). The de novo biosynthetic pathways consume relatively large amounts of high energy phosphate and reducing power, and thus organisms prefer to use salvage pathways when possible. However, the de novo biosynthetic pathways are necessary when exogenous precursors are limiting. In order to conserve resources, the de novo pathways are regulated both by allosteric enzymes and at the gene expression level. These essential, evolutionarily conserved biosynthetic and salvage pathways are found in both prokaryotes and eukaryotes. About This Pathway The pathway shown here illustrates the most common route in which pyrimidine ribonucleotides (CDP and UDP) are converted to their corresponding deoxyribonucleotides, and the DNA-specific thymine deoxyribonucleoside triphosphate dTTP is formed. It is found in archaea, bacteria, fungi, plants and animals. Deoxyribonucleotides are synthesized by reduction of ribonucleotides at the C2' position, which in this pathway is catalyzed by the rate-limiting enzyme EC 1.17.4.1, ribonucleoside-diphosphate reductase. Since this enzyme, which plays a central role in DNA replication and repair, can only perform the reduction of nucleoside-diphosphates, the conversion of the product of de novo biosynthesis, UMP, to a deoxyuridine form requires phosphorylation to UDP followed by reduction to dUDP. Likewise, reduction of the first cytidine-nucleotide that is formed de novo, CTP, to a deoxycytidine form requires dephosphorylation to CDP followed by reduction to dCDP. Formation of the DNA-specific end product dTTP requires reductive methylation of dUMP to dTMP by 5,10-methylenetetrahydropteroyl mono-L-glutamate catalyzed by thymidylate synthase, EC 2.1.1.45 (some organisms have an alternative enzyme, as described in pyrimidine deoxyribonucleotides de novo biosynthesis III). The enzyme only accepts the mono-phosphorylated form dUMP. Thus, the first deoxyuridine nucleotide that is formed, dUDP, needs to be converted to the monophosphate form before it can be reduced/methylated. This is achieved in two steps - phosphorylation to dUTP, followed by the removal of a diphosphate group, resulting in dUMP. Once dTMP is formed, two phosphorylations follow to form dTTP. The first step is catalyzed by the highly specific thymidylate kinase, while the second step is catalyzed by the broad substrate range enzyme nucleoside diphosphate kinase. In organisms that contain the enzyme dCTP deaminase (EC 3.5.4.13"), a second route forms dUMP from dCDP (see pyrimidine deoxyribonucleotides de novo biosynthesis II).
